Organism: Providencia rustigianii DSM 4541. Proteins placed by automatic annotation (unreviewed entries).

Sub-pathway: (S)-tetrahydrodipicolinate from L-aspartate
Step 1 of 4: aspartate kinase (EC 2.7.2.4). Genes: PROVRUST_08074 (D1P754)
  L-aspartate + ATP = 4-phospho-L-aspartate + ADP [RHEA:23776]
Step 1 of 4: aspartate kinase (EC 2.7.2.4); homoserine dehydrogenase (EC 1.1.1.3). Genes: PROVRUST_07863 (D1P6E1), PROVRUST_08270 (D1P7P7)
  L-aspartate + ATP = 4-phospho-L-aspartate + ADP [RHEA:23776]
  L-homoserine + NADP(+) = L-aspartate 4-semialdehyde + NADPH + H(+) [RHEA:15761]
  L-homoserine + NAD(+) = L-aspartate 4-semialdehyde + NADH + H(+) [RHEA:15757]
Step 2 of 4: aspartate-semialdehyde dehydrogenase (EC 1.2.1.11). Genes: asd (PROVRUST_08151, D1P7D0)
  L-aspartate 4-semialdehyde + phosphate + NADP(+) = 4-phospho-L-aspartate + NADPH + H(+) [RHEA:24284]
Step 3 of 4: 4-hydroxy-tetrahydrodipicolinate synthase (EC 4.3.3.7). Genes: dapA (PROVRUST_05088, D1NZB7), dapA (PROVRUST_07323, D1P519)
  L-aspartate 4-semialdehyde + pyruvate = (2S,4S)-4-hydroxy-2,3,4,5-tetrahydrodipicolinate + H2O + H(+) [RHEA:34171]
Step 4 of 4: 4-hydroxy-tetrahydrodipicolinate reductase (EC 1.17.1.8). Genes: dapB (PROVRUST_07837, D1P6N5)
  (S)-2,3,4,5-tetrahydrodipicolinate + NADP(+) + H2O = (2S,4S)-4-hydroxy-2,3,4,5-tetrahydrodipicolinate + NADPH + H(+) [RHEA:35331]
  (S)-2,3,4,5-tetrahydrodipicolinate + NAD(+) + H2O = (2S,4S)-4-hydroxy-2,3,4,5-tetrahydrodipicolinate + NADH + H(+) [RHEA:35323]

Sub-pathway: DL-2,6-diaminopimelate from (S)-tetrahydrodipicolinate
Step 1 of 1: diaminopimelate dehydrogenase (EC 1.4.1.16). Genes: PROVRUST_07166 (D1P4L4)
  meso-2,6-diaminopimelate + NADP(+) + H2O = (S)-2-amino-6-oxoheptanedioate + NH4(+) + NADPH + H(+) [RHEA:13561]

Sub-pathway: LL-2,6-diaminopimelate from (S)-tetrahydrodipicolinate (succinylase route)
Step 1 of 3: 2,3,4,5-tetrahydropyridine-2,6-dicarboxylate N-succinyltransferase (EC 2.3.1.117). Genes: dapD (PROVRUST_05997, D1P1D0)
  (S)-2,3,4,5-tetrahydrodipicolinate + succinyl-CoA + H2O = (S)-2-succinylamino-6-oxoheptanedioate + CoA [RHEA:17325]
Step 2 of 3: succinyldiaminopimelate transaminase (EC 2.6.1.17); acetylornithine transaminase (EC 2.6.1.11). Genes: argD (PROVRUST_05662, D1P0J6)
  N-succinyl-(2S,6S)-2,6-diaminopimelate + 2-oxoglutarate = (S)-2-succinylamino-6-oxoheptanedioate + L-glutamate [RHEA:11960]
  N(2)-acetyl-L-ornithine + 2-oxoglutarate = N-acetyl-L-glutamate 5-semialdehyde + L-glutamate [RHEA:18049]
Step 3 of 3: succinyl-diaminopimelate desuccinylase (EC 3.5.1.18). Genes: dapE (PROVRUST_07308, D1P504)
  N-succinyl-(2S,6S)-2,6-diaminopimelate + H2O = (2S,6S)-2,6-diaminopimelate + succinate [RHEA:22608]

Sub-pathway: DL-2,6-diaminopimelate from LL-2,6-diaminopimelate
Step 1 of 1: diaminopimelate epimerase (EC 5.1.1.7). Genes: dapF (PROVRUST_06552, D1P2X2)
  (2S,6S)-2,6-diaminopimelate = meso-2,6-diaminopimelate [RHEA:15393]

Sub-pathway: L-lysine from DL-2,6-diaminopimelate
Step 1 of 1: diaminopimelate decarboxylase (EC 4.1.1.20). Genes: lysA (PROVRUST_07636, D1P5X3)
  meso-2,6-diaminopimelate + H(+) = L-lysine + CO2 [RHEA:15101]

Pathway: L-lysine biosynthesis via DAP pathway (amino-acid biosynthesis) in Providencia rustigianii DSM 4541.
